Organism: Oryza longistaminata
Source: PlantRegMap (part 2 of 3)
Method: promoter scan with the factor's binding motif, no further support

Genes with the motif in their promoter, continued:
KN538922.1_FG006, KN538922.1_FG007, KN538922.1_FG019, KN538922.1_FG020, KN538922.1_FG022, KN538923.1_FG003, KN538923.1_FG004, KN538923.1_FG014, KN538924.1_FG004, KN538924.1_FG010, KN538924.1_FG015, KN538924.1_FG021, KN538925.1_FG006, KN538925.1_FG011, KN538925.1_FG016, KN538926.1_FG012, KN538927.1_FG007, KN538927.1_FG012, KN538928.1_FG020, KN538929.1_FG008, KN538929.1_FG009, KN538929.1_FG011, KN538930.1_FG003, KN538930.1_FG004, KN538931.1_FG006,
KN538932.1_FG016, KN538933.1_FG007, KN538933.1_FG012, KN538936.1_FG005, KN538937.1_FG004, KN538938.1_FG002, KN538938.1_FG003, KN538938.1_FG011, KN538940.1_FG002, KN538942.1_FG003, KN538942.1_FG007, KN538942.1_FG008, KN538942.1_FG009, KN538942.1_FG010, KN538942.1_FG013, KN538942.1_FG019, KN538943.1_FG009, KN538943.1_FG015, KN538943.1_FG016, KN538946.1_FG001, KN538946.1_FG003, KN538946.1_FG009, KN538946.1_FG015, KN538946.1_FG016, KN538946.1_FG017,
KN538947.1_FG001, KN538947.1_FG003, KN538947.1_FG013, KN538948.1_FG002, KN538948.1_FG008, KN538948.1_FG016, KN538949.1_FG013, KN538949.1_FG014, KN538950.1_FG003, KN538950.1_FG014, KN538950.1_FG021, KN538952.1_FG003, KN538952.1_FG004, KN538952.1_FG011, KN538953.1_FG002, KN538953.1_FG009, KN538953.1_FG013, KN538954.1_FG003, KN538954.1_FG012, KN538955.1_FG001, KN538955.1_FG021, KN538956.1_FG001, KN538956.1_FG002, KN538956.1_FG006, KN538956.1_FG008,
KN538956.1_FG010, KN538957.1_FG015, KN538957.1_FG017, KN538958.1_FG006, KN538959.1_FG024, KN538959.1_FG025, KN538960.1_FG003, KN538960.1_FG005, KN538962.1_FG001, KN538962.1_FG004, KN538962.1_FG005, KN538962.1_FG008, KN538962.1_FG010, KN538963.1_FG001, KN538964.1_FG010, KN538966.1_FG003, KN538966.1_FG012, KN538966.1_FG013, KN538967.1_FG017, KN538967.1_FG018, KN538967.1_FG020, KN538968.1_FG011, KN538968.1_FG015, KN538968.1_FG017, KN538969.1_FG013,
KN538969.1_FG014, KN538969.1_FG015, KN538969.1_FG021, KN538971.1_FG004, KN538972.1_FG002, KN538972.1_FG003, KN538972.1_FG009, KN538972.1_FG011, KN538973.1_FG004, KN538973.1_FG007, KN538973.1_FG013, KN538974.1_FG006, KN538974.1_FG033, KN538975.1_FG001, KN538975.1_FG004, KN538976.1_FG018, KN538977.1_FG013, KN538978.1_FG004, KN538978.1_FG013, KN538978.1_FG016, KN538978.1_FG017, KN538979.1_FG007, KN538979.1_FG011, KN538980.1_FG002, KN538981.1_FG003,
KN538981.1_FG005, KN538981.1_FG007, KN538981.1_FG008, KN538982.1_FG002, KN538982.1_FG003, KN538982.1_FG006, KN538982.1_FG009, KN538983.1_FG007, KN538984.1_FG005, KN538985.1_FG018, KN538986.1_FG009, KN538986.1_FG011, KN538986.1_FG014, KN538987.1_FG014, KN538988.1_FG003, KN538988.1_FG008, KN538988.1_FG009, KN538988.1_FG011, KN538989.1_FG001, KN538989.1_FG002, KN538990.1_FG003, KN538991.1_FG006, KN538991.1_FG007, KN538991.1_FG009, KN538992.1_FG001,
KN538992.1_FG005, KN538992.1_FG006, KN538993.1_FG001, KN538993.1_FG004, KN538993.1_FG009, KN538994.1_FG008, KN538994.1_FG011, KN538994.1_FG012, KN538995.1_FG002, KN538996.1_FG002, KN538997.1_FG004, KN538998.1_FG002, KN538998.1_FG003, KN538999.1_FG004, KN538999.1_FG007, KN539000.1_FG013, KN539001.1_FG001, KN539001.1_FG012, KN539001.1_FG019, KN539003.1_FG001, KN539003.1_FG006, KN539003.1_FG009, KN539003.1_FG014, KN539003.1_FG015, KN539005.1_FG010,
KN539006.1_FG003, KN539006.1_FG004, KN539008.1_FG004, KN539008.1_FG008, KN539008.1_FG010, KN539008.1_FG012, KN539009.1_FG012, KN539010.1_FG004, KN539010.1_FG006, KN539011.1_FG003, KN539011.1_FG009, KN539011.1_FG021, KN539012.1_FG009, KN539013.1_FG008, KN539013.1_FG016, KN539014.1_FG002, KN539015.1_FG010, KN539015.1_FG012, KN539016.1_FG003, KN539016.1_FG005, KN539016.1_FG011, KN539017.1_FG006, KN539017.1_FG011, KN539017.1_FG014, KN539018.1_FG003,
KN539019.1_FG012, KN539019.1_FG015, KN539020.1_FG010, KN539020.1_FG013, KN539021.1_FG005, KN539021.1_FG018, KN539022.1_FG003, KN539022.1_FG006, KN539022.1_FG019, KN539024.1_FG006, KN539025.1_FG003, KN539025.1_FG004, KN539025.1_FG009, KN539025.1_FG018, KN539025.1_FG019, KN539027.1_FG003, KN539027.1_FG004, KN539027.1_FG019, KN539028.1_FG016, KN539029.1_FG003, KN539029.1_FG016, KN539030.1_FG002, KN539030.1_FG005, KN539030.1_FG013, KN539031.1_FG006,
KN539031.1_FG012, KN539031.1_FG014, KN539031.1_FG017, KN539032.1_FG001, KN539032.1_FG002, KN539032.1_FG003, KN539032.1_FG004, KN539032.1_FG006, KN539033.1_FG001, KN539034.1_FG004, KN539034.1_FG013, KN539035.1_FG009, KN539036.1_FG004, KN539036.1_FG008, KN539037.1_FG003, KN539037.1_FG008, KN539038.1_FG007, KN539038.1_FG011, KN539039.1_FG003, KN539039.1_FG005, KN539041.1_FG001, KN539041.1_FG009, KN539041.1_FG010, KN539043.1_FG001, KN539044.1_FG007,
KN539044.1_FG014, KN539046.1_FG015, KN539049.1_FG004, KN539049.1_FG007, KN539049.1_FG014, KN539050.1_FG002, KN539050.1_FG005, KN539050.1_FG007, KN539051.1_FG001, KN539053.1_FG004, KN539055.1_FG004, KN539056.1_FG003, KN539056.1_FG006, KN539056.1_FG008, KN539057.1_FG006, KN539057.1_FG007, KN539057.1_FG012, KN539058.1_FG010, KN539058.1_FG012, KN539061.1_FG004, KN539061.1_FG014, KN539061.1_FG015, KN539061.1_FG017, KN539063.1_FG013, KN539064.1_FG003,
KN539064.1_FG004, KN539065.1_FG002, KN539065.1_FG003, KN539066.1_FG011, KN539067.1_FG020, KN539068.1_FG013, KN539069.1_FG002, KN539069.1_FG009, KN539070.1_FG002, KN539070.1_FG011, KN539070.1_FG014, KN539071.1_FG006, KN539071.1_FG015, KN539073.1_FG001, KN539073.1_FG006, KN539073.1_FG011, KN539074.1_FG002, KN539077.1_FG002, KN539077.1_FG009, KN539078.1_FG004, KN539079.1_FG001, KN539080.1_FG015, KN539080.1_FG016, KN539081.1_FG006, KN539082.1_FG010,
KN539085.1_FG005, KN539085.1_FG006, KN539086.1_FG006, KN539086.1_FG008, KN539086.1_FG017, KN539086.1_FG018, KN539086.1_FG021, KN539088.1_FG011, KN539088.1_FG014, KN539089.1_FG010, KN539091.1_FG005, KN539091.1_FG009, KN539091.1_FG010, KN539091.1_FG011, KN539091.1_FG012, KN539091.1_FG016, KN539092.1_FG004, KN539093.1_FG005, KN539095.1_FG002, KN539095.1_FG006, KN539095.1_FG016, KN539096.1_FG001, KN539097.1_FG007, KN539097.1_FG012, KN539098.1_FG004,
KN539098.1_FG012, KN539099.1_FG006, KN539099.1_FG010, KN539100.1_FG007, KN539100.1_FG009, KN539100.1_FG012, KN539101.1_FG004, KN539103.1_FG012, KN539103.1_FG013, KN539104.1_FG005, KN539105.1_FG005, KN539105.1_FG013, KN539105.1_FG015, KN539106.1_FG001, KN539106.1_FG017, KN539107.1_FG006, KN539108.1_FG002, KN539108.1_FG012, KN539109.1_FG004, KN539110.1_FG005, KN539113.1_FG001, KN539113.1_FG011, KN539113.1_FG013, KN539114.1_FG015, KN539114.1_FG023,
KN539115.1_FG003, KN539116.1_FG002, KN539116.1_FG004, KN539116.1_FG008, KN539116.1_FG010, KN539116.1_FG013, KN539116.1_FG016, KN539117.1_FG004, KN539117.1_FG005, KN539117.1_FG007, KN539117.1_FG008, KN539117.1_FG009, KN539117.1_FG015, KN539120.1_FG004, KN539121.1_FG009, KN539122.1_FG009, KN539123.1_FG003, KN539123.1_FG013, KN539123.1_FG014, KN539123.1_FG018, KN539124.1_FG004, KN539125.1_FG010, KN539125.1_FG013, KN539125.1_FG014, KN539129.1_FG013,
KN539130.1_FG004, KN539130.1_FG005, KN539131.1_FG003, KN539131.1_FG010, KN539133.1_FG004, KN539133.1_FG010, KN539135.1_FG009, KN539135.1_FG013, KN539136.1_FG003, KN539136.1_FG017, KN539137.1_FG004, KN539137.1_FG009, KN539140.1_FG001, KN539140.1_FG003, KN539140.1_FG005, KN539141.1_FG006, KN539142.1_FG004, KN539142.1_FG007, KN539142.1_FG011, KN539142.1_FG013, KN539143.1_FG001, KN539143.1_FG012, KN539143.1_FG013, KN539143.1_FG015, KN539144.1_FG002,
KN539144.1_FG003, KN539145.1_FG004, KN539145.1_FG012, KN539146.1_FG005, KN539146.1_FG007, KN539147.1_FG001, KN539147.1_FG002, KN539147.1_FG006, KN539149.1_FG012, KN539149.1_FG013, KN539151.1_FG002, KN539151.1_FG018, KN539152.1_FG006, KN539152.1_FG014, KN539152.1_FG015, KN539153.1_FG008, KN539153.1_FG009, KN539153.1_FG012, KN539155.1_FG005, KN539155.1_FG008, KN539155.1_FG013, KN539156.1_FG003, KN539156.1_FG007, KN539156.1_FG008, KN539157.1_FG002,
KN539157.1_FG016, KN539157.1_FG017, KN539157.1_FG018, KN539159.1_FG001, KN539159.1_FG010, KN539160.1_FG002, KN539160.1_FG008, KN539161.1_FG010, KN539162.1_FG005, KN539163.1_FG003, KN539163.1_FG004, KN539163.1_FG006, KN539164.1_FG006, KN539164.1_FG007, KN539167.1_FG012, KN539168.1_FG004, KN539168.1_FG007, KN539168.1_FG008, KN539168.1_FG009, KN539168.1_FG010, KN539169.1_FG007, KN539169.1_FG014, KN539171.1_FG009, KN539171.1_FG015, KN539172.1_FG006,
KN539174.1_FG004, KN539175.1_FG001, KN539175.1_FG009, KN539175.1_FG016, KN539176.1_FG009, KN539176.1_FG018, KN539177.1_FG003, KN539177.1_FG008, KN539177.1_FG011, KN539178.1_FG001, KN539178.1_FG010, KN539178.1_FG012, KN539179.1_FG002, KN539179.1_FG005, KN539179.1_FG014, KN539180.1_FG019, KN539181.1_FG013, KN539181.1_FG014, KN539183.1_FG002, KN539183.1_FG003, KN539183.1_FG008, KN539183.1_FG013, KN539183.1_FG016, KN539184.1_FG001, KN539184.1_FG007,
KN539184.1_FG008, KN539185.1_FG003, KN539186.1_FG010, KN539187.1_FG002, KN539187.1_FG003, KN539187.1_FG004, KN539187.1_FG006, KN539187.1_FG008, KN539188.1_FG005, KN539188.1_FG006, KN539188.1_FG007, KN539188.1_FG009, KN539188.1_FG012, KN539189.1_FG005, KN539191.1_FG006, KN539192.1_FG002, KN539193.1_FG005, KN539194.1_FG004, KN539194.1_FG013, KN539195.1_FG003, KN539195.1_FG007, KN539195.1_FG009, KN539195.1_FG016, KN539196.1_FG004, KN539196.1_FG009,
KN539197.1_FG007, KN539198.1_FG004, KN539199.1_FG002, KN539200.1_FG006, KN539201.1_FG003, KN539201.1_FG011, KN539203.1_FG004, KN539204.1_FG003, KN539205.1_FG010, KN539205.1_FG012, KN539205.1_FG015, KN539205.1_FG016, KN539205.1_FG019, KN539206.1_FG006, KN539209.1_FG007, KN539211.1_FG001, KN539213.1_FG007, KN539214.1_FG001, KN539214.1_FG009, KN539215.1_FG002, KN539215.1_FG003, KN539216.1_FG001, KN539217.1_FG015, KN539218.1_FG007, KN539218.1_FG009,
KN539219.1_FG004, KN539219.1_FG008, KN539220.1_FG002, KN539220.1_FG005, KN539220.1_FG006, KN539220.1_FG007, KN539220.1_FG008, KN539220.1_FG011, KN539220.1_FG012, KN539220.1_FG013, KN539221.1_FG007, KN539221.1_FG008, KN539222.1_FG003, KN539223.1_FG005, KN539223.1_FG012, KN539224.1_FG002, KN539225.1_FG011, KN539225.1_FG014, KN539225.1_FG016, KN539226.1_FG008, KN539226.1_FG009, KN539226.1_FG010, KN539227.1_FG002, KN539227.1_FG004, KN539227.1_FG009,
KN539228.1_FG002, KN539228.1_FG003, KN539228.1_FG009, KN539228.1_FG010, KN539231.1_FG001, KN539231.1_FG002, KN539231.1_FG008, KN539231.1_FG009, KN539232.1_FG002, KN539232.1_FG005, KN539232.1_FG006, KN539232.1_FG007, KN539232.1_FG008, KN539232.1_FG012, KN539233.1_FG004, KN539234.1_FG003, KN539236.1_FG006, KN539239.1_FG005, KN539240.1_FG007, KN539240.1_FG009, KN539241.1_FG005, KN539242.1_FG007, KN539242.1_FG012, KN539243.1_FG003, KN539244.1_FG002,
KN539245.1_FG014, KN539245.1_FG015, KN539246.1_FG001, KN539249.1_FG006, KN539249.1_FG011, KN539249.1_FG012, KN539250.1_FG007, KN539251.1_FG002, KN539251.1_FG012, KN539252.1_FG005, KN539253.1_FG001, KN539253.1_FG008, KN539253.1_FG012, KN539254.1_FG004, KN539255.1_FG001, KN539256.1_FG004, KN539256.1_FG009, KN539257.1_FG005, KN539258.1_FG002, KN539259.1_FG004, KN539260.1_FG002, KN539260.1_FG003, KN539260.1_FG007, KN539260.1_FG014, KN539261.1_FG004,
KN539261.1_FG007, KN539261.1_FG014, KN539262.1_FG006, KN539263.1_FG005, KN539264.1_FG007, KN539264.1_FG010, KN539265.1_FG005, KN539267.1_FG005, KN539267.1_FG017, KN539267.1_FG019, KN539270.1_FG005, KN539270.1_FG010, KN539271.1_FG005, KN539271.1_FG007, KN539271.1_FG009, KN539273.1_FG006, KN539274.1_FG003, KN539274.1_FG005, KN539275.1_FG001, KN539276.1_FG002, KN539280.1_FG006, KN539283.1_FG013, KN539284.1_FG004, KN539286.1_FG011, KN539287.1_FG009,
KN539287.1_FG013, KN539288.1_FG010, KN539288.1_FG011, KN539290.1_FG001, KN539290.1_FG008, KN539290.1_FG010, KN539291.1_FG005, KN539291.1_FG009, KN539291.1_FG017, KN539291.1_FG020, KN539292.1_FG005, KN539292.1_FG009, KN539294.1_FG002, KN539295.1_FG003, KN539295.1_FG008, KN539295.1_FG011, KN539295.1_FG014, KN539296.1_FG002, KN539297.1_FG006, KN539298.1_FG001, KN539298.1_FG005, KN539298.1_FG007, KN539299.1_FG002, KN539302.1_FG004, KN539302.1_FG011,
KN539302.1_FG013, KN539303.1_FG001, KN539304.1_FG008, KN539306.1_FG010, KN539307.1_FG005, KN539307.1_FG009, KN539307.1_FG012, KN539309.1_FG003, KN539310.1_FG001, KN539310.1_FG009, KN539310.1_FG012, KN539311.1_FG004, KN539311.1_FG008, KN539312.1_FG007, KN539313.1_FG003, KN539314.1_FG003, KN539315.1_FG001, KN539315.1_FG004, KN539315.1_FG011, KN539317.1_FG003, KN539320.1_FG004, KN539322.1_FG002, KN539322.1_FG008, KN539323.1_FG004, KN539326.1_FG004,
KN539327.1_FG004, KN539327.1_FG005, KN539327.1_FG009, KN539328.1_FG001, KN539328.1_FG002, KN539328.1_FG004, KN539329.1_FG004, KN539329.1_FG007, KN539329.1_FG008, KN539329.1_FG017, KN539330.1_FG005, KN539330.1_FG008, KN539331.1_FG002, KN539331.1_FG007, KN539331.1_FG013, KN539332.1_FG007, KN539335.1_FG001, KN539335.1_FG009, KN539339.1_FG003, KN539339.1_FG006, KN539340.1_FG009, KN539340.1_FG010, KN539343.1_FG001, KN539343.1_FG008, KN539343.1_FG010,
KN539347.1_FG003, KN539348.1_FG001, KN539348.1_FG006, KN539348.1_FG012, KN539348.1_FG016, KN539349.1_FG004, KN539349.1_FG008, KN539350.1_FG009, KN539350.1_FG010, KN539352.1_FG008, KN539352.1_FG009, KN539353.1_FG010, KN539353.1_FG011, KN539354.1_FG002, KN539354.1_FG003, KN539354.1_FG006, KN539354.1_FG010, KN539355.1_FG007, KN539355.1_FG008, KN539356.1_FG004, KN539357.1_FG009, KN539358.1_FG004, KN539358.1_FG005, KN539358.1_FG007, KN539359.1_FG001,
KN539360.1_FG002, KN539360.1_FG005, KN539360.1_FG009, KN539361.1_FG006, KN539362.1_FG005, KN539364.1_FG012, KN539365.1_FG010, KN539367.1_FG001, KN539368.1_FG005, KN539370.1_FG004, KN539371.1_FG008, KN539371.1_FG009, KN539372.1_FG005, KN539372.1_FG006, KN539374.1_FG012, KN539375.1_FG002, KN539375.1_FG006, KN539375.1_FG010, KN539377.1_FG005, KN539379.1_FG005, KN539380.1_FG003, KN539380.1_FG005, KN539380.1_FG008, KN539382.1_FG001, KN539383.1_FG001,
KN539383.1_FG004, KN539383.1_FG005, KN539383.1_FG014, KN539384.1_FG005, KN539385.1_FG007, KN539386.1_FG002, KN539386.1_FG003, KN539386.1_FG004, KN539386.1_FG010, KN539387.1_FG006, KN539387.1_FG007, KN539390.1_FG002, KN539390.1_FG013, KN539391.1_FG011, KN539392.1_FG008, KN539392.1_FG012, KN539393.1_FG001, KN539393.1_FG006, KN539393.1_FG010, KN539394.1_FG002, KN539395.1_FG001, KN539396.1_FG001, KN539396.1_FG003, KN539396.1_FG009, KN539397.1_FG009,
KN539398.1_FG002, KN539398.1_FG004, KN539398.1_FG008, KN539399.1_FG003, KN539400.1_FG006, KN539402.1_FG004, KN539403.1_FG001, KN539403.1_FG003, KN539403.1_FG008, KN539404.1_FG003, KN539404.1_FG005, KN539405.1_FG002, KN539407.1_FG010, KN539410.1_FG002, KN539410.1_FG009, KN539410.1_FG011, KN539411.1_FG001, KN539412.1_FG003, KN539413.1_FG006, KN539414.1_FG006, KN539414.1_FG007, KN539414.1_FG009, KN539415.1_FG001, KN539417.1_FG001, KN539417.1_FG002,
KN539417.1_FG007, KN539418.1_FG003, KN539418.1_FG005, KN539418.1_FG008, KN539418.1_FG011, KN539420.1_FG005, KN539420.1_FG006, KN539420.1_FG007, KN539420.1_FG009, KN539421.1_FG001, KN539421.1_FG005, KN539421.1_FG007, KN539421.1_FG008, KN539421.1_FG013, KN539422.1_FG002, KN539422.1_FG008, KN539424.1_FG002, KN539424.1_FG004, KN539424.1_FG007, KN539424.1_FG008, KN539427.1_FG002, KN539427.1_FG014, KN539429.1_FG009, KN539429.1_FG010, KN539432.1_FG003,
KN539432.1_FG006, KN539433.1_FG009, KN539434.1_FG002, KN539434.1_FG006, KN539436.1_FG010, KN539436.1_FG012, KN539436.1_FG014, KN539437.1_FG001, KN539438.1_FG002, KN539439.1_FG004, KN539439.1_FG007, KN539439.1_FG008, KN539439.1_FG010, KN539440.1_FG004, KN539442.1_FG006, KN539446.1_FG007, KN539447.1_FG007, KN539448.1_FG001, KN539449.1_FG009, KN539449.1_FG010, KN539450.1_FG002, KN539451.1_FG005, KN539452.1_FG003, KN539452.1_FG010, KN539453.1_FG007,
KN539453.1_FG013, KN539454.1_FG004, KN539455.1_FG002, KN539455.1_FG005, KN539455.1_FG007, KN539457.1_FG003, KN539458.1_FG001, KN539458.1_FG008, KN539458.1_FG009, KN539460.1_FG007, KN539460.1_FG009, KN539461.1_FG005, KN539463.1_FG007, KN539463.1_FG013, KN539464.1_FG003, KN539465.1_FG012, KN539467.1_FG005, KN539469.1_FG004, KN539469.1_FG008, KN539470.1_FG003, KN539471.1_FG001, KN539472.1_FG005, KN539473.1_FG001, KN539473.1_FG005, KN539475.1_FG001,
KN539475.1_FG003, KN539477.1_FG004, KN539477.1_FG007, KN539477.1_FG008, KN539477.1_FG010, KN539477.1_FG011, KN539477.1_FG012, KN539478.1_FG006, KN539479.1_FG006, KN539480.1_FG010, KN539480.1_FG011, KN539480.1_FG013, KN539481.1_FG003, KN539482.1_FG002, KN539483.1_FG005, KN539483.1_FG012, KN539484.1_FG005, KN539486.1_FG004, KN539487.1_FG003, KN539487.1_FG008, KN539489.1_FG011, KN539490.1_FG004, KN539490.1_FG006, KN539491.1_FG011, KN539492.1_FG004,
KN539493.1_FG002, KN539494.1_FG007, KN539494.1_FG009, KN539495.1_FG001, KN539495.1_FG002, KN539495.1_FG012, KN539496.1_FG001, KN539496.1_FG005, KN539496.1_FG007, KN539496.1_FG009, KN539498.1_FG013, KN539499.1_FG003, KN539501.1_FG002, KN539502.1_FG007, KN539504.1_FG006, KN539504.1_FG007, KN539505.1_FG003, KN539507.1_FG005, KN539507.1_FG008, KN539508.1_FG001, KN539508.1_FG010, KN539509.1_FG005, KN539510.1_FG007, KN539511.1_FG004, KN539512.1_FG003,
KN539514.1_FG006, KN539515.1_FG001, KN539515.1_FG007, KN539515.1_FG008, KN539517.1_FG001, KN539517.1_FG008, KN539518.1_FG001, KN539518.1_FG002, KN539520.1_FG006, KN539520.1_FG008, KN539521.1_FG002, KN539522.1_FG009, KN539523.1_FG007, KN539525.1_FG001, KN539525.1_FG003, KN539525.1_FG004, KN539526.1_FG004, KN539527.1_FG002, KN539529.1_FG002, KN539531.1_FG003, KN539531.1_FG004, KN539531.1_FG007, KN539532.1_FG011, KN539533.1_FG002, KN539533.1_FG006,
KN539534.1_FG009, KN539534.1_FG010, KN539536.1_FG005, KN539536.1_FG006, KN539536.1_FG012, KN539539.1_FG002, KN539539.1_FG003, KN539539.1_FG005, KN539540.1_FG001, KN539540.1_FG002, KN539540.1_FG003, KN539540.1_FG005, KN539541.1_FG005, KN539542.1_FG003, KN539543.1_FG002, KN539543.1_FG008, KN539544.1_FG004, KN539545.1_FG003, KN539545.1_FG011, KN539546.1_FG007, KN539547.1_FG006, KN539549.1_FG006, KN539549.1_FG008, KN539549.1_FG009, KN539550.1_FG007,
KN539550.1_FG008, KN539551.1_FG003, KN539555.1_FG003, KN539557.1_FG007, KN539557.1_FG010, KN539558.1_FG002, KN539559.1_FG003, KN539559.1_FG005, KN539559.1_FG007, KN539559.1_FG009, KN539559.1_FG010, KN539559.1_FG011, KN539560.1_FG004, KN539561.1_FG002, KN539561.1_FG008, KN539563.1_FG006, KN539564.1_FG003, KN539564.1_FG009, KN539564.1_FG010, KN539565.1_FG001, KN539568.1_FG001, KN539569.1_FG002, KN539572.1_FG004, KN539572.1_FG006, KN539573.1_FG003,
KN539575.1_FG002, KN539575.1_FG013, KN539575.1_FG015, KN539575.1_FG016, KN539577.1_FG006, KN539581.1_FG001, KN539581.1_FG002, KN539582.1_FG005, KN539582.1_FG012, KN539582.1_FG014, KN539583.1_FG004, KN539585.1_FG002, KN539586.1_FG009, KN539586.1_FG010, KN539587.1_FG002, KN539588.1_FG001, KN539588.1_FG003, KN539588.1_FG004, KN539590.1_FG001, KN539592.1_FG004, KN539594.1_FG010, KN539595.1_FG003, KN539596.1_FG002, KN539596.1_FG004, KN539597.1_FG003,
KN539597.1_FG008, KN539599.1_FG003, KN539600.1_FG009, KN539601.1_FG001, KN539603.1_FG001, KN539604.1_FG004, KN539605.1_FG002, KN539605.1_FG007, KN539606.1_FG003, KN539606.1_FG007, KN539607.1_FG005, KN539608.1_FG011, KN539610.1_FG003, KN539612.1_FG001, KN539612.1_FG009, KN539614.1_FG001, KN539615.1_FG005, KN539615.1_FG006, KN539618.1_FG008, KN539619.1_FG001, KN539619.1_FG002, KN539619.1_FG006, KN539620.1_FG003, KN539620.1_FG005, KN539620.1_FG008,
KN539622.1_FG004, KN539623.1_FG001, KN539623.1_FG002, KN539623.1_FG010, KN539625.1_FG006, KN539625.1_FG007, KN539625.1_FG011, KN539626.1_FG001, KN539626.1_FG003, KN539627.1_FG004, KN539629.1_FG004, KN539629.1_FG006, KN539630.1_FG004, KN539630.1_FG008, KN539631.1_FG008, KN539632.1_FG010, KN539632.1_FG011, KN539633.1_FG002, KN539633.1_FG011, KN539635.1_FG003, KN539637.1_FG007, KN539638.1_FG004, KN539640.1_FG006, KN539640.1_FG007, KN539641.1_FG001,
KN539641.1_FG004, KN539641.1_FG005, KN539641.1_FG006, KN539641.1_FG012, KN539644.1_FG003, KN539644.1_FG010, KN539645.1_FG004, KN539650.1_FG003, KN539653.1_FG004, KN539656.1_FG004, KN539656.1_FG007, KN539657.1_FG003, KN539658.1_FG001, KN539659.1_FG006, KN539662.1_FG005, KN539662.1_FG006, KN539662.1_FG011, KN539664.1_FG008, KN539665.1_FG003, KN539667.1_FG002, KN539667.1_FG005, KN539667.1_FG007, KN539667.1_FG009, KN539668.1_FG004, KN539669.1_FG004,
KN539672.1_FG002, KN539672.1_FG006, KN539672.1_FG009, KN539673.1_FG011, KN539674.1_FG007, KN539674.1_FG008, KN539674.1_FG011, KN539675.1_FG001, KN539675.1_FG002, KN539677.1_FG010, KN539677.1_FG011, KN539678.1_FG004, KN539680.1_FG002, KN539681.1_FG007, KN539682.1_FG002, KN539683.1_FG004, KN539684.1_FG011, KN539685.1_FG002, KN539688.1_FG006, KN539689.1_FG004, KN539690.1_FG008, KN539691.1_FG006, KN539696.1_FG002, KN539698.1_FG007, KN539700.1_FG002,
KN539700.1_FG003, KN539700.1_FG005, KN539700.1_FG007, KN539700.1_FG010, KN539701.1_FG001, KN539701.1_FG002, KN539701.1_FG005, KN539701.1_FG006, KN539701.1_FG007, KN539702.1_FG008, KN539706.1_FG002, KN539706.1_FG004, KN539706.1_FG009, KN539712.1_FG001, KN539712.1_FG002, KN539713.1_FG006, KN539714.1_FG002, KN539715.1_FG001, KN539715.1_FG005, KN539716.1_FG002, KN539716.1_FG006, KN539716.1_FG007, KN539717.1_FG004, KN539718.1_FG006, KN539721.1_FG001,
KN539721.1_FG008, KN539722.1_FG003, KN539722.1_FG005, KN539724.1_FG004, KN539724.1_FG005, KN539725.1_FG006, KN539726.1_FG001, KN539727.1_FG003, KN539727.1_FG007, KN539727.1_FG009, KN539730.1_FG005, KN539730.1_FG008, KN539731.1_FG002, KN539731.1_FG003, KN539734.1_FG001, KN539735.1_FG006, KN539737.1_FG003, KN539737.1_FG005, KN539737.1_FG009, KN539739.1_FG004, KN539739.1_FG007, KN539739.1_FG008, KN539740.1_FG001, KN539742.1_FG007, KN539743.1_FG001,
KN539743.1_FG007, KN539743.1_FG010, KN539745.1_FG001, KN539745.1_FG007, KN539746.1_FG005, KN539746.1_FG010, KN539747.1_FG011, KN539748.1_FG007, KN539750.1_FG004, KN539752.1_FG004, KN539753.1_FG005, KN539753.1_FG007, KN539755.1_FG009, KN539757.1_FG005, KN539759.1_FG005, KN539759.1_FG006, KN539760.1_FG006, KN539760.1_FG008, KN539763.1_FG001, KN539763.1_FG003, KN539765.1_FG002, KN539772.1_FG001, KN539772.1_FG005, KN539772.1_FG009, KN539773.1_FG003,
KN539775.1_FG005, KN539777.1_FG009, KN539782.1_FG004, KN539782.1_FG005, KN539784.1_FG003, KN539785.1_FG003, KN539786.1_FG002, KN539786.1_FG006, KN539790.1_FG003, KN539790.1_FG010, KN539790.1_FG013, KN539792.1_FG002, KN539793.1_FG006, KN539794.1_FG004, KN539796.1_FG001, KN539796.1_FG009, KN539797.1_FG004, KN539798.1_FG004, KN539799.1_FG002, KN539799.1_FG008, KN539803.1_FG001, KN539806.1_FG006, KN539807.1_FG005, KN539808.1_FG001, KN539808.1_FG003,
KN539808.1_FG006, KN539810.1_FG003, KN539810.1_FG011, KN539811.1_FG004, KN539815.1_FG004, KN539816.1_FG003, KN539818.1_FG005, KN539820.1_FG004, KN539821.1_FG004, KN539822.1_FG009, KN539822.1_FG010, KN539822.1_FG011, KN539824.1_FG007, KN539826.1_FG002, KN539827.1_FG003, KN539829.1_FG001, KN539829.1_FG014, KN539830.1_FG004, KN539830.1_FG006, KN539832.1_FG002, KN539832.1_FG006, KN539835.1_FG003, KN539836.1_FG002, KN539836.1_FG006, KN539836.1_FG007

Regulon: KN539152.1_FG009 targets
